Pyrimidine biosynthesis in Anoxybacter fermentans DY22613

Genome GCF_003991135.1 (Clostridia); 9 of 10 orthologous groups present.

- PyrB, Asparta (COG0540; Hte carbamoyltransferase, catalytic subunit): BBF96_RS06185 (WP_127016342.1, 314 aa)
- AllB, Dihydroorotase (COG0044; EC 3.5.2.3): BBF96_RS03800 (WP_164730889.1, 464 aa), BBF96_RS06180 (WP_127016341.1, 432 aa)
- PyrD, Dihydroorotate dehydrogenase (COG0167; EC 1.3.5.2): BBF96_RS06155 (WP_127016336.1, 305 aa), BBF96_RS09570 (WP_127016938.1, 361 aa)
- PyrE, Orotate phosphoribosyltransferase (COG0461; EC 2.4.2.10): BBF96_RS06150 (WP_127016335.1, 193 aa)
- PyrF, Orotidine-5'-phosphate decarboxylase (COG0284; EC 4.1.1.23): BBF96_RS06175 (WP_127016340.1, 307 aa)
- Adk, Adenylate kinase (COG0563; EC 2.7.4.3): BBF96_RS16210 (WP_127018105.1, 215 aa)
- PyrH, Uridylate kinase (COG0528; EC 2.7.4.22): BBF96_RS02555 (WP_127015706.1, 236 aa)
- Ndk, Nucleoside diphosphate kinase (COG0105; EC 2.7.4.6): BBF96_RS04050 (WP_127015956.1, 147 aa)
- PyrG, CTP synthase (UTP-ammonia lyase) (COG0504; EC 6.3.4.2): BBF96_RS12085 (WP_127017396.1, 533 aa)
Not found in this genome: PyrC (COG0418)
